1-deoxy-D-xylulose 5-phosphate biosynthesis in Oceaniferula marina

Class: Metabolic intermediate biosynthesis. Proteins placed by automatic annotation (unreviewed entries).

Sub-pathway: 1-deoxy-D-xylulose 5-phosphate from D-glyceraldehyde 3-phosphate and pyruvate
Step 1 of 1: 1-deoxy-D-xylulose-5-phosphate synthase (EC 2.2.1.7). Genes: dxs (HW115_15310, A0A851GQ90)
  D-glyceraldehyde 3-phosphate + pyruvate + H(+) = 1-deoxy-D-xylulose 5-phosphate + CO2 [RHEA:12605]
